Organism: Climacteris rufus. Proteins placed by automatic annotation (unreviewed entries).

Sub-pathway: L-homocysteine from S-adenosyl-L-homocysteine
Step 1 of 1: adenosylhomocysteinase (EC 3.13.2.1). Genes: Ahcyl2 (CLIRUF_R02777, A0A7K6QKB8), Ahcyb (CLIRUF_R04233, A0A7K6RAN9)
  S-adenosyl-L-homocysteine + H2O = L-homocysteine + adenosine [RHEA:21708]

Pathway: L-homocysteine biosynthesis (amino-acid biosynthesis) in Climacteris rufus.
